Organism: Thalassovita gelatinovora. Proteins placed by automatic annotation (unreviewed entries).

Sub-pathway: L-seryl-tRNA(Sec) from L-serine and tRNA(Sec)
Step 1 of 1: serine--tRNA ligase (EC 6.1.1.11). Genes: serS (TG4357_00080, A0A0P1F3U3)
  tRNA(Ser) + L-serine + ATP = L-seryl-tRNA(Ser) + AMP + diphosphate + H(+) [RHEA:12292]
  tRNA(Sec) + L-serine + ATP = L-seryl-tRNA(Sec) + AMP + diphosphate + H(+) [RHEA:42580]

Pathway: selenocysteinyl-tRNA(Sec) biosynthesis (aminoacyl-trna biosynthesis) in Thalassovita gelatinovora.
